Molybdopterin biosynthesis in Nocardia otitidiscaviarum

Class: Cofactor biosynthesis. Proteins placed by automatic annotation (unreviewed entries).

Member: molybdopterin molybdotransferase (EC 2.10.1.1). Genes: moeA_1 (NCTC1934_00344, A0A378Y6S5), moeA_2 (NCTC1934_00857, A0A378Y867), moeA_3 (NCTC1934_03480, A0A378YQI8)
  adenylyl-molybdopterin + molybdate = Mo-molybdopterin + AMP + H(+) [RHEA:35047]
Member: GTP 3',8-cyclase (EC 4.1.99.22). Genes: moaA (NCTC1934_03481, A0A378YNJ7)
  GTP + AH2 + S-adenosyl-L-methionine = (8S)-3',8-cyclo-7,8-dihydroguanosine 5'-triphosphate + 5'-deoxyadenosine + L-methionine + A + H(+) [RHEA:49576]
Member: cyclic pyranopterin monophosphate synthase (EC 4.6.1.17). Genes: moaC (NCTC1934_03479, A0A378YQ93)
  (8S)-3',8-cyclo-7,8-dihydroguanosine 5'-triphosphate = cyclic pyranopterin phosphate + diphosphate [RHEA:49580]
